Alpha-ribazole biosynthesis in Aquitalea magnusonii

Class: Nucleoside biosynthesis. Proteins placed by automatic annotation (unreviewed entries).

Sub-pathway: alpha-ribazole from 5,6-dimethylbenzimidazole
Step 1 of 2: nicotinate-nucleotide--dimethylbenzimidazole phosphoribosyltransferase (EC 2.4.2.21). Genes: cobT (DFR38_114115, A0A318J6R3), cobT (DLM_3805, A0A3G9GLE9)
  5,6-dimethylbenzimidazole + nicotinate beta-D-ribonucleotide = alpha-ribazole 5'-phosphate + nicotinate + H(+) [RHEA:11196]
